Heme O biosynthesis in Actinosynnema pretiosum

Class: Porphyrin-containing compound metabolism. Proteins placed by automatic annotation (unreviewed entries).

Sub-pathway: heme O from protoheme
Step 1 of 1: heme o synthase (EC 2.5.1.141). Genes: ctaB (CNX65_25795, A0A290ZB49)
  heme b + (2E,6E)-farnesyl diphosphate + H2O = Fe(II)-heme o + diphosphate [RHEA:28070]
